EMBL GEMs Massiliomicrobiota timonensis An13: Pyruvate metabolism
Organism: Massiliomicrobiota timonensis An13
9 reactions and 10 genes.
The model file names no subsystems; reactions are grouped by the subsystem or pathway that their identifiers have in BiGG, VMH, KEGG or MetaCyc, so a group may be only a fragment of its pathway.

1. Acetate kinase, EC 2.7.2.15
   Acetate + ATP <-> Acetyl phosphate + ADP  (cytosol)
   Genes: WP_087357385.1 or WP_087358222.1

2. Acetyl-CoA synthetase, EC 6.2.1.1
   Acetate + ATP + CoA -> Acetyl-CoA + AMP + Diphosphate  (cytosol)

3. Acetaldehyde dehydrogenase (acetylating), EC 1.2.1.10
   Acetaldehyde + CoA + NAD+ <-> Acetyl-CoA + H+ + NADH  (cytosol)
   Genes: WP_087357637.1

4. Succinyl-CoA:acetate CoA transferase, EC 2.8.3.18
   Acetate + Succinyl-CoA <-> Acetyl-CoA + Succinate  (cytosol)

5. Aldose reductase (acetol)
   Acetol + H+ + NADPH -> (S)-Propane-1,2-diol + NADP+  (cytosol)

6. Lactate racemase, EC 5.1.2.1
   L-Lactate <-> D-Lactate  (cytosol)

7. Pyruvate formate lyase, EC 2.3.1.54
   CoA + Pyruvate -> Acetyl-CoA + Formate  (cytosol)
   Genes: WP_087358956.1 or (WP_087357039.1 and WP_087357040.1) or (WP_087358950.1 and WP_087358956.1) or (WP_087359736.1 and WP_087359739.1)

8. Alcohol dehydrogenase  reverse rxn  acetaldehyde   ethanol, EC 1.1.1.71
   Acetaldehyde + H+ + NADH -> Ethanol + NAD+  (cytosol)
   Genes: WP_087357811.1

9. Alcohol dehydrogenase (ethanol), EC 1.1.1.71
   Ethanol + NAD+ <-> Acetaldehyde + H+ + NADH  (cytosol)
   Genes: WP_087357811.1